7-cyano-7-deazaguanine biosynthesis in Streptomyces piniterrae

Class: Purine metabolism. Proteins placed by automatic annotation (unreviewed entries).

Member: 6-carboxytetrahydropterin synthase (EC 4.1.2.50). Genes: FCH28_01615 (A0A4U0NXI5)
  7,8-dihydroneopterin 3'-triphosphate + H2O = 6-carboxy-5,6,7,8-tetrahydropterin + triphosphate + acetaldehyde + 2 H(+) [RHEA:27966]
